Staphyloxanthin biosynthesis in Cloacibacterium normanense

Class: Carotenoid biosynthesis. Proteins placed by automatic annotation (unreviewed entries).

Other members. Genes: BHF72_0274 (A0A1E5UCR8)
